CTP biosynthesis via salvage pathway in Lactococcus allomyrinae

Class: Pyrimidine metabolism. Proteins placed by automatic annotation (unreviewed entries).

Sub-pathway: CTP from cytidine
Step 1 of 3: uridine/cytidine kinase (EC 2.7.1.48). Genes: udk (D7I46_06170, A0A387BL74)
  cytidine + ATP = CMP + ADP + H(+) [RHEA:24674]
  uridine + ATP = UMP + ADP + H(+) [RHEA:16825]
